(S)-3-hydroxy-3-methylglutaryl-CoA degradation in Aspergillus leporis

Class: Metabolic intermediate metabolism. Proteins placed by automatic annotation (unreviewed entries).

Sub-pathway: acetoacetate from (S)-3-hydroxy-3-methylglutaryl-CoA
Step 1 of 1: hydroxymethylglutaryl-CoA lyase (EC 4.1.3.4). Genes: BDV29DRAFT_194648 (A0A5N5WMG5), BDV29DRAFT_123011 (A0A5N5X5B7)
  (3S)-3-hydroxy-3-methylglutaryl-CoA = acetoacetate + acetyl-CoA [RHEA:24404]
